Phosphatidylethanolamine biosynthesis in Veillonella dispar ATCC 17748

Class: Phospholipid metabolism. Proteins placed by automatic annotation (unreviewed entries).

Sub-pathway: phosphatidylethanolamine from CDP-diacylglycerol
Step 2 of 2: phosphatidylserine decarboxylase (EC 4.1.1.65). Genes: psd (VEIDISOL_00991, C4FQC6)
  a 1,2-diacyl-sn-glycero-3-phospho-L-serine + H(+) = a 1,2-diacyl-sn-glycero-3-phosphoethanolamine + CO2 [RHEA:20828]
